MapMan bin: Coenzyme metabolism > chlorophyll metabolism > chlorophyll catabolism > 7-hydroxymethyl chlorophyll(ide) a reductase (HCAR)
Species: Setaria italica
Database: MapMan bin assignment (PLAZA 5.0)
Identifier: 7.13.2.3
Parent bin: Coenzyme metabolism > chlorophyll metabolism > chlorophyll catabolism

Genes assigned to this bin (1):
- Seita.6G144300
